One subsystem of EMBL GEMs Deinococcus misasensis DSM 22328, a genome-scale metabolic model of Deinococcus misasensis DSM 22328: 5 reactions and 3 genes.
The model file names no subsystems; reactions are grouped by the subsystem or pathway that their identifiers have in BiGG, VMH, KEGG or MetaCyc, so a group may be only a fragment of its pathway.

1. Murein D,D-carboxypeptidase (murein5p4p) (periplasm), EC 3.4.16.4
   H2O + Two linked disacharide pentapeptide and tetrapeptide murein units (uncrosslinked, middle of chain) → D-Alanine + Two linked disacharide tetrapeptide murein units (uncrosslinked, middle of chain)  (periplasm)

2. Murein D,D-carboxypeptidase (murein5p3p) (periplasm), EC 3.4.16.4
   H2O + Two linked disacharide pentapeptide and tripeptide murein units (uncrosslinked, middle of chain) → D-Alanine + Two linked disacharide tetrapeptide and tripeptide murein units (uncrosslinked, middle of chain)  (periplasm)

3. Murein polymerizing transglycosylase
   2 Undecaprenyl-diphospho-N-acetylmuramoyl-(N-acetylglucosamine)-L-ala-D-glu-meso-2,6-diaminopimeloyl-D-ala-D-ala [cytosol] → 2 H+ [cytosol] + 2 Undecaprenyl diphosphate [cytosol] + Two linked disacharide pentapeptide murein units (uncrosslinked, middle of chain) [periplasm]
   Genes: WP_034337267.1 or WP_051964481.1

4. Murein crosslinking transpeptidase 1A:(A2pm->D-ala) (periplasm)
   Two linked disacharide pentapeptide murein units (uncrosslinked, middle of chain) → D-Alanine + Two disacharide linked murein units, pentapeptide crosslinked tetrapeptide (A2pm->D-ala) (middle of chain)  (periplasm)
   Genes: WP_051963519.1

5. Murein crosslinking transpeptidase 1B:(A2pm->A2pm) (periplasm)
   Two linked disacharide pentapeptide murein units (uncrosslinked, middle of chain) → D-Alanyl-D-alanine + Two disacharide linked murein units, pentapeptide corsslinked tripeptide (A2pm->A2pm) (middle of chain)  (periplasm)
   Genes: WP_051963519.1

Subsystem: Murein Biosynthesis